Organism: Beta vulgaris
Source: PlantRegMap (part 2 of 4)
Method: promoter scan with the factor's binding motif, no further support

Genes with the motif in their promoter, continued:
Bv3_067450_etxn, Bv3_067480_yefu, Bv3_067490_krpr, Bv3_067540_tgpq, Bv3_067560_hyse, Bv3_067581z844, Bv3_067600_zmhi, Bv3_067650_ithk, Bv3_067700_uccs, Bv3_067730_mcqq, Bv3_067740_yxfk, Bv3_067870_rmyp, Bv3_067930_srrn, Bv3_067960_yzhc, Bv3_068060_ueya, Bv3_068090_nzrr, Bv3_068131z848, Bv3_068160_zufc, Bv3_068170_ndgp, Bv3_068171z852, Bv3_068201z853, Bv3_068251z855, Bv3_068260_rshh, Bv3_068270_hter, Bv3_068290_fqpc,
Bv3_068301z858, Bv3_068310_rane, Bv3_068350_mipx, Bv3_068400_ehmp, Bv3_068500_ymit, Bv3_068521z861, Bv3_068620_nrdi, Bv3_068640_iiwq, Bv3_068650_fgmk, Bv3_068660_whgr, Bv3_068710_qhzp, Bv3_068780_dhkx, Bv3_068850_inxw, Bv3_068890_oryo, Bv3_068910_iadf, Bv3_068921z867, Bv3_068930_sahh, Bv3_068960_igjr, Bv3_068971z868, Bv3_068980_qhrm, Bv3_069010_zjzh, Bv3_069041z871, Bv3_069060_ftzr, Bv3_069100_rxsx, Bv3_069110_mgza,
Bv3_069210_nrxn, Bv3_069211z879, Bv3_069290_wehr, Bv3_069300_uaqe, Bv3_069330_mogj, Bv3_069340_itxk, Bv3_069361z886, Bv3_069390_jmos, Bv3_069450_upkp, Bv3_069460_pdgi, Bv3_069470_zcfr, Bv3_069480_fghm, Bv3_069490_ieoe, Bv3_069510_muoq, Bv3_069521z890, Bv3_069540_erom, Bv3_069580_afim, Bv3_069640_mjfi, Bv3_069670_rpto, Bv3_069700_audu, Bv3_069730_ppkh, Bv3_069790_ofec, Bv3_069800_swip, Bv3_069830_chfo, Bv3_069850_woai,
Bv3_069860_iaca, Bv3_069861z896, Bv3_069861z897, Bv3_069880_ohrk, Bv3_069910_oaqy, Bv3_069921z902, Bv3_069940_xchr, Bv3_069950_uqgr, Bv3_069980_rwgm, Bv3_069990_sghj, Bv3_070001z903, Bv3_070010_iwii, Bv3_070031z907, Bv3_070041z909, Bv3_070050_jaci, Bv3_070051z911, Bv3_070051z912, Bv3_070111z914, Bv3_070111z916, Bv3_070120_qkjq, Bv3_070191z917, Bv3_070200_ypps, Bv3_070220_psqc, Bv3_070330_maiw, Bv3_070370_hksf,
Bv3_070421z920, Bv3_070421z921, Bv3_070430_cmkn, Bv3_070510_azad, Bv3_070600_scac, Bv3_070651z931, Bv3_070651z932, Bv3_070670_uazi, Bv3_070690_pozj, Bv3_070731z933, Bv3_070770_fqsz, Bv3_070780_odiu, Bv3_070800_jzaa, Bv3_070811z937, Bv4_070840_grwu, Bv4_070870_fzrx, Bv4_070890_hqmw, Bv4_070910_qwod, Bv4_070950_jkpx, Bv4_070960_ziqp, Bv4_070980_cnzx, Bv4_070990_scdf, Bv4_071000_xxnc, Bv4_071040_cjuq, Bv4_071150_tixd,
Bv4_071160_zaau, Bv4_071280_wxaf, Bv4_071320_gjjc, Bv4_071410_jrds, Bv4_071490_ewph, Bv4_071640_otyf, Bv4_071670_rpwd, Bv4_071690_gjzi, Bv4_071700_hksh, Bv4_071710_xxkn, Bv4_071720_fwxs, Bv4_071730_jjxm, Bv4_071920_aodh, Bv4_072070_uwja, Bv4_072071z939, Bv4_072080_jfxx, Bv4_072150_ucdn, Bv4_072190_xxpg, Bv4_072210_ttoc, Bv4_072240_jqha, Bv4_072270_ioit, Bv4_072350_apsk, Bv4_072380_wqjo, Bv4_072390_ztzm, Bv4_072530_migu,
Bv4_072570_kaxr, Bv4_072580_ryfp, Bv4_072640_xckh, Bv4_072670_namy, Bv4_072680_wdri, Bv4_072690_tsth, Bv4_072720_ohdu, Bv4_072780_ncxd, Bv4_072840_cfzo, Bv4_073060_pwjt, Bv4_073080_kuxh, Bv4_073090_fahs, Bv4_073130_iujz, Bv4_073140_iutr, Bv4_073160_pqrf, Bv4_073240_hauy, Bv4_073250_upow, Bv4_073301z943, Bv4_073320_tcog, Bv4_073330_aipp, Bv4_073370_jzir, Bv4_073450_qmna, Bv4_073480_cyaq, Bv4_073540_qdge, Bv4_073550_dxeu,
Bv4_073580_ouff, Bv4_073600_tgue, Bv4_073610_hxiu, Bv4_073621z945, Bv4_073630_adyh, Bv4_073650_kzht, Bv4_073660_dmkz, Bv4_073740_xenc, Bv4_073750_uydp, Bv4_073780_mxoe, Bv4_073820_foar, Bv4_073860_nymk, Bv4_073970_cmym, Bv4_073990_ompo, Bv4_074020_rrhz, Bv4_074060_zais, Bv4_074090_xyoy, Bv4_074110_naky, Bv4_074120_dmgk, Bv4_074260_cpup, Bv4_074330_gdnk, Bv4_074350_cyuj, Bv4_074360_tmxu, Bv4_074410_gdcm, Bv4_074450_dtsk,
Bv4_074460_punp, Bv4_074480_ogpt, Bv4_074490_kttr, Bv4_074580_axws, Bv4_074610_dwrs, Bv4_074670_pwzg, Bv4_074680_aggw, Bv4_074710_dczw, Bv4_074770_phci, Bv4_074830_kzem, Bv4_074850_pghg, Bv4_074860_caaa, Bv4_074890_mmwm, Bv4_074910_uyxg, Bv4_074960_ptar, Bv4_074970_andd, Bv4_075010_aycg, Bv4_075200_dqya, Bv4_075280_jgnp, Bv4_075330_rjxt, Bv4_075460_fuxt, Bv4_075480_htmj, Bv4_075680_xake, Bv4_075710_apcq, Bv4_075720_pmcc,
Bv4_075800_ootz, Bv4_075810_tohr, Bv4_075870_cgxn, Bv4_076000_uxhg, Bv4_076031z948, Bv4_076050_fuqk, Bv4_076070_aeeq, Bv4_076110_qhxn, Bv4_076140_yafk, Bv4_076160_ocqj, Bv4_076180_uhwr, Bv4_076210_eqsc, Bv4_076220_ewfn, Bv4_076270_chzp, Bv4_076281z949, Bv4_076290_hmfk, Bv4_076350_hgqf, Bv4_076360_jinw, Bv4_076370_auik, Bv4_076450_fddo, Bv4_076520_nzfs, Bv4_076550_hmze, Bv4_076590_spug, Bv4_076610_kcys, Bv4_076680_nrhr,
Bv4_076690_reof, Bv4_076710_wzxh, Bv4_076780_nxng, Bv4_076910_qwgf, Bv4_076960_rneg, Bv4_077000_omrz, Bv4_077010_eogr, Bv4_077080_cyco, Bv4_077110_ricr, Bv4_077120_grco, Bv4_077190_ccnz, Bv4_077290_jnyh, Bv4_077320_fhcp, Bv4_077380_thzj, Bv4_077530_rzzk, Bv4_077670_wywr, Bv4_077760_unfo, Bv4_077840_rxsy, Bv4_077850_msdh, Bv4_077870_jeha, Bv4_078000_xygk, Bv4_078030_czgk, Bv4_078090_drzm, Bv4_078100_ecwh, Bv4_078110_qxam,
Bv4_078190_hzcx, Bv4_078270_wzco, Bv4_078290_pxxw, Bv4_078380_khtg, Bv4_078530_skuh, Bv4_078610_pzrg, Bv4_078630_tspz, Bv4_078750_xxuq, Bv4_078770_mxad, Bv4_078910_nwrd, Bv4_078920_hyyu, Bv4_078960_dgho, Bv4_079020_wwzc, Bv4_079060_eons, Bv4_079080_csac, Bv4_079110_tgus, Bv4_079160_yqmj, Bv4_079210_gpsk, Bv4_079240_zfig, Bv4_079270_tmfk, Bv4_079320_gsmr, Bv4_079400_fapu, Bv4_079410_tjnk, Bv4_079430_qhth, Bv4_079460_ehpi,
Bv4_079510_opmp, Bv4_079550_ziyi, Bv4_079560_oyxq, Bv4_079620_wxjf, Bv4_079660_uwpd, Bv4_079811z961, Bv4_079911z962, Bv4_079950_wsqm, Bv4_079970_odui, Bv4_080010_iyhk, Bv4_080050_ocda, Bv4_080080_eydc, Bv4_080130_icea, Bv4_080160_jucw, Bv4_080300_ryqr, Bv4_080331z963, Bv4_080370_xgsm, Bv4_080390_ifhu, Bv4_080451z967, Bv4_080460_mrtg, Bv4_080500_oxhq, Bv4_080560_eogg, Bv4_080620_jmfi, Bv4_080630_syna, Bv4_080680_wtdk,
Bv4_080760_ypen, Bv4_080780_qtpu, Bv4_080800_roaz, Bv4_080900_fedp, Bv4_080950_mxfp, Bv4_081070_rehw, Bv4_081080_ynoj, Bv4_081100_dycn, Bv4_081140_iypf, Bv4_081280_ezjw, Bv4_081290_kero, Bv4_081310_dfgg, Bv4_081320_zcno, Bv4_081350_rtpk, Bv4_081500_angk, Bv4_081510_gzfa, Bv4_081520_xada, Bv4_081560_rjnz, Bv4_081590_tafd, Bv4_081640_nrei, Bv4_081690_yrty, Bv4_081760_quft, Bv4_081850_ksdp, Bv4_081860_gthj, Bv4_081890_qecq,
Bv4_081960_kacj, Bv4_082030_iqsk, Bv4_082050_mcii, Bv4_082130_wxyt, Bv4_082170_ydmw, Bv4_082180_zgyy, Bv4_082190_sjiu, Bv4_082210_yjfo, Bv4_082230_gqcu, Bv4_082261z985, Bv4_082380_sgsy, Bv4_082420_ktgz, Bv4_082451z988, Bv4_082530_cqto, Bv4_082540_dkgr, Bv4_082550_cdzx, Bv4_082570_riot, Bv4_082600_pzko, Bv4_082610_eoyt, Bv4_082750_fzfx, Bv4_082790_aeju, Bv4_082810_tatf, Bv4_082880_sgqj, Bv4_082910_yeau, Bv4_082920_fige,
Bv4_082940_nkeq, Bv4_083020_mczc, Bv4_083061z996, Bv4_083070_mpza, Bv4_083100_wgru, Bv4_083180_rwax, Bv4_083210_ngft, Bv4_083220_jyko, Bv4_083221z1002, Bv4_083240_spph, Bv4_083300_kmxo, Bv4_083350_jsxg, Bv4_083390_fzck, Bv4_083420_ncro, Bv4_083470_nphg, Bv4_083481z1004, Bv4_083630_jofx, Bv4_083680_ofsh, Bv4_083720_tjmj, Bv4_083850_peoe, Bv4_083870_ajdh, Bv4_083900_ukck, Bv4_083910_fzau, Bv4_083940_zjpq, Bv4_084000_tocd,
Bv4_084070_iajy, Bv4_084081z1014, Bv4_084120_kqpu, Bv4_084150_zhme, Bv4_084160_hwqt, Bv4_084210_ngth, Bv4_084220_whou, Bv4_084230_zzyy, Bv4_084240_ssrf, Bv4_084250_qiyn, Bv4_084260_sfdz, Bv4_084311z1023, Bv4_084320_rqfi, Bv4_084330_ugoh, Bv4_084340_nkgz, Bv4_084350_erjh, Bv4_084360_ewnm, Bv4_084371z1025, Bv4_084430_ocxr, Bv4_084461z1027, Bv4_084461z1028, Bv4_084461z1029, Bv4_084541z1034, Bv4_084590_khcr, Bv4_084620_atms,
Bv4_084660_swcq, Bv4_084670_egup, Bv4_084740_hqpd, Bv4_084751z1040, Bv4_084830_mpeg, Bv4_084900_trri, Bv4_084920_czsm, Bv4_084950_zrxi, Bv4_084960_ywaq, Bv4_084980_tyxm, Bv4_085100_icqj, Bv4_085120_trif, Bv4_085131z1048, Bv4_085160_rgcu, Bv4_085190_omnk, Bv4_085200_yzxa, Bv4_085230_yfzt, Bv4_085320_mnkx, Bv4_085330_tpym, Bv4_085350_nfsz, Bv4_085380_auoc, Bv4_085430_gdch, Bv4_085431z1054, Bv4_085500_txws, Bv4_085651z1063,
Bv4_085651z1064, Bv4_085660_fdjf, Bv4_085690_tazr, Bv4_085720_dapf, Bv4_085790_egcm, Bv4_085870_gcms, Bv4_085880_dryy, Bv4_085910_nsum, Bv4_085950_eyss, Bv4_085970_ctip, Bv4_085980_ujsz, Bv4_086090_ufjq, Bv4_086101z1072, Bv4_086140_dqxo, Bv4_086151z1073, Bv4_086151z1074, Bv4_086160_cqyx, Bv4_086190_uwnr, Bv4_086200_kxhp, Bv4_086230_okdj, Bv4_086250_dzsf, Bv4_086300_rodz, Bv4_086310_zzpn, Bv4_086320_roio, Bv4_086340_qohc,
Bv4_086350_pcmw, Bv4_086390_zsmn, Bv4_086420_hqgp, Bv4_086431z1082, Bv4_086520_ymwk, Bv4_086540_udpe, Bv4_086550_hiqq, Bv4_086551z1085, Bv4_086560_qcqe, Bv4_086581z1086, Bv4_086590_hmnz, Bv4_086670_khde, Bv4_086680_dipa, Bv4_086700_andu, Bv4_086720_pyic, Bv4_086760_aukk, Bv4_086770_qkik, Bv4_086850_ncij, Bv4_086860_rxfn, Bv4_086881z1096, Bv4_086881z1097, Bv4_086881z1098, Bv4_086881z1100, Bv4_086900_rigp, Bv4_086910_fmir,
Bv4_086920_iyrx, Bv4_086921z1104, Bv4_086921z1111, Bv4_086950_oaki, Bv4_087100_stuo, Bv4_087140_jmay, Bv4_087180_gath, Bv4_087260_yeqh, Bv4_087271z1112, Bv4_087311z1113, Bv4_087340_qfen, Bv4_087410_qejj, Bv4_087420_ducm, Bv4_087430_utci, Bv4_087470_ujnh, Bv4_087480_atoz, Bv4_087500_rfpx, Bv4_087551z1116, Bv4_087551z1117, Bv4_087600_esdz, Bv4_087630_icdw, Bv4_087661z1121, Bv4_087700_apsa, Bv4_087730_sxnd, Bv4_087760_zrri,
Bv4_087820_npxg, Bv4_087870_tzem, Bv4_087900_jxwu, Bv4_087971z1124, Bv4_088020_rpxc, Bv4_088110_efqj, Bv4_088120_imyh, Bv4_088180_xput, Bv4_088200_epud, Bv4_088270_ciwu, Bv4_088300_hgoc, Bv4_088410_hogm, Bv4_088440_ekcr, Bv4_088610_kmwz, Bv4_088681z1127, Bv4_088690_nmmg, Bv4_088711z1129, Bv4_088740_pipa, Bv4_088780_oqhq, Bv4_088830_dyxu, Bv4_088831z1130, Bv4_088890_pqtc, Bv4_088930_fcha, Bv4_088970_ydre, Bv4_089010_jnuk,
Bv4_089130_owrs, Bv4_089140_gorj, Bv4_089210_oypz, Bv4_089230_uzik, Bv4_089270_tdfs, Bv4_089371z1132, Bv4_089420_mdiu, Bv4_089431z1133, Bv4_089570_dyho, Bv4_089610_pcnd, Bv4_089650_kfef, Bv4_089680_zfce, Bv4_089690_ktfa, Bv4_089710_gfpt, Bv4_089770_ekad, Bv4_089810_apcj, Bv4_089820_sugx, Bv4_089890_fypy, Bv4_089980_taio, Bv4_090020_kuon, Bv4_090080_rgix, Bv4_090090_ixte, Bv4_090140_jfxf, Bv4_090180_zssg, Bv4_090230_wafp,
Bv4_090240_agmz, Bv4_090260_jkez, Bv4_090290_ooku, Bv4_090310_fiko, Bv4_090340_qswx, Bv4_090420_sqsp, Bv4_090520_mxuq, Bv4_090550_fcrj, Bv4_090620_zdau, Bv4_090640_ckyi, Bv4_090650_fwuh, Bv4_090660_gqrc, Bv4_090690_shkw, Bv4_090710_jgof, Bv4_090750_qooo, Bv4_090790_ooga, Bv4_090860_okxj, Bv4_090880_aeoh, Bv4_090900_awhf, Bv4_090920_jeht, Bv4_090930_qjwh, Bv4_091130_ekaa, Bv4_091160_zfua, Bv4_091180_ntuh, Bv4_091240_rdsq,
Bv4_091310_ftyx, Bv4_091330_mwcf, Bv4_091370_wtjc, Bv4_091510_pwwf, Bv4_091511z1145, Bv4_091560_asyi, Bv4_091610_ncoe, Bv4_091630_zyoo, Bv4_091740_nmii, Bv4_091840_cgaj, Bv4_091850_rika, Bv4_091940_mukq, Bv4_092080_mmwa, Bv4_092130_edsa, Bv4_092140_mwci, Bv4_092150_uotf, Bv4_092180_rqfk, Bv4_092220_pdgr, Bv4_092280_dnki, Bv4_092290_pdek, Bv4_092310_smfk, Bv4_092370_cxsc, Bv4_092470_rhio, Bv4_092480_xsqj, Bv4_092580_ogsa,
Bv4_092620_mtkg, Bv4_092640_ycnw, Bv4_092651z1161, Bv4_092680_ypji, Bv4_092691z1162, Bv4_092730_zotp, Bv4_092761z1165, Bv4_092790_ygqi, Bv4_092840_dwcy, Bv4_092841z1166, Bv4_092890_ywzc, Bv4_092920_cmup, Bv4_092940_ypiw, Bv4_092950_iqjt, Bv4_093001z1169, Bv4_093010_zsjh, Bv4_093040_dnac, Bv4_093170_wquw, Bv4_093180_nknt, Bv4_093190_qpuw, Bv4_093200_hwsr, Bv4_093210_pakc, Bv4_093230_oruy, Bv4_093260_perp, Bv4_093300_qxwj,
Bv4_093360_hmky, Bv4_093380_nuwu, Bv4_093421z1174, Bv4_093460_wfhh, Bv4_093530_tuje, Bv4_093580_cxww, Bv4_093601z1178, Bv4_093660_ywms, Bv4_093700_wran, Bv4_093701z1182, Bv4_093710_ihwc, Bv4_093740_hnnp, Bv4_093770_ynxj, Bv4_093780_pakf, Bv4_093810_hqth, Bv4_093861z1187, Bv4_093940_epix, Bv4_093980_hrrf, Bv4_093991z1192, Bv4_093991z1193, Bv4_094000_xjui, Bv4_094030_qkdi, Bv4_094040_fifa, Bv4_094050_xguk, Bv4_094060_okwo,
Bv4_094080_jnme, Bv4_094120_wtmq, Bv4_094150_zahq, Bv4_094151z1200, Bv4_094160_ojnf, Bv4_094190_wifn, Bv4_094231z1202, Bv4_094240_texx, Bv4_094241z1203, Bv4_094251z1206, Bv4_094261z1207, Bv4_094261z1208, Bv4_094261z1209, Bv4_094270_eohz, Bv4_094280_tswq, Bv4_094340_fsrk, Bv4_094380_qpmc, Bv4_094390_ccxr, Bv4_094451z1216, Bv4_094571z1219, Bv4_094580_utxf, Bv4_094581z1221, Bv4_094600_fkfs, Bv4_094650_ecuo, Bv4_094670_rtzd,
Bv4_094730_pwkh, Bv4_094770_akti, Bv4_094800_etgk, Bv4_094811z1223, Bv4_094830_yuag, Bv4_094831z1224, Bv4_094861z1225, Bv4_094890_psos, Bv4_094991z1230, Bv4_095000_mxjo, Bv4_095020_icak, Bv4_095030_ntko, Bv4_095080_xigo, Bv4_095110_osud, Bv4_095130_difj, Bv4_095200_pjet, Bv4_095281z1235, Bv4_095310_mzch, Bv4_095311z1236, Bv4_095321z1238, Bv4_095330_njkg, Bv4_095331z1241, Bv4_095331z1242, Bv4_095340_cxsz, Bv4_095380_hxxa,
Bv4_095381z1244, Bv4_095390_scnq, Bv4_095440_jsga, Bv4_095590_gfwg, Bv4_095620_zjad, Bv4_095640_haea, Bv4_095651z1248, Bv4_095660_tuto, Bv4_095670_mnss, Bv4_095750_qknz, Bv4_095790_kscz, Bv4_095810_ippo, Bv4_095850_rakf, Bv4_095880_ctsq, Bv4_095891z1252, Bv4_095891z1253, Bv4_095930_adnp, Bv4_095951z1256, Bv4_095970_gqwc, Bv4_095990_jwwq, Bv4_096050_hdyf, Bv4_096060_caji, Bv4_096120_faoj, Bv4_096141z1264, Bv4_096141z1265,
Bv4_096160_rkac, Bv4_096170_woeu, Bv4_096230_mdnm, Bv4_096231z1270, Bv4_096241z1271, Bv4_096250_efkq, Bv4_096320_jesc, Bv4_096380_rjkf, Bv4_096430_yqfe, Bv4_096450_fqof, Bv4_096470_fiks, Bv4_096500_rtgn, Bv4_096501z1276, Bv4_096510_zyeg, Bv4_096520_xqpd, Bv4_096531z1279, Bv4_096560_kjcr, Bv4_096580_fscj, Bv4_096611z1280, Bv4_096611z1281, Bv4_096621z1282, Bv4_096621z1283, Bv4_096631z1285, Bv4_096640_ydmd, Bv4_096710_fuah,
Bv4_096720_ruom, Bv4_096740_puhw, Bv4_096751z1289, Bv4_096771z1290, Bv4_096860_swtw, Bv4_096910_zefd, Bv4_096920_owjd, Bv4_096960_cpou, Bv4_096980_codo, Bv4_097000_hmgm, Bv4_097010_rfch, Bv4_097030_zysc, Bv4_097040_nfsr, Bv4_097060_dyom, Bv4_097170_uxap, Bv4_097290_mknp, Bv4_097330_idtg, Bv4_097331z1297, Bv4_097351z1298, Bv4_097380_fwxh, Bv4_097390_hpci, Bv4_097400_tyrs, Bv4_097430_uchh, Bv4_097431z1302, Bv4_097521z1306,
Bv4_097630_twaa, Bv4_097631z1308, Bv5_097740_ishz, Bv5_097780_qmic, Bv5_097790_hgmw, Bv5_097800_wxth, Bv5_097810_jkfh, Bv5_097830_asmx, Bv5_097860_djks, Bv5_097890_kmnn, Bv5_097910_ocer, Bv5_097940_rkrz, Bv5_097971z1311, Bv5_097990_fpfn, Bv5_098010_pnpm, Bv5_098030_aoom, Bv5_098170_kiae, Bv5_098260_mokf, Bv5_098290_oqkf, Bv5_098370_hgqo, Bv5_098400_xfou, Bv5_098420_gsoo, Bv5_098531z1314, Bv5_098580_aefa, Bv5_098590_pxum,
Bv5_098600_hcgi, Bv5_098610_efid, Bv5_098640_xwpa, Bv5_098700_ouge, Bv5_098710_jymw, Bv5_098730_pwzw, Bv5_098770_oycj, Bv5_098780_ynum, Bv5_098790_xazq, Bv5_098860_eofs, Bv5_098890_tqes, Bv5_098940_cjzq, Bv5_098950_yfjs, Bv5_098960_iydp, Bv5_099170_tadr, Bv5_099180_rfiu, Bv5_099210_xfea, Bv5_099230_hsxq, Bv5_099250_gkkj, Bv5_099260_pnmh, Bv5_099270_phis, Bv5_099360_ptme, Bv5_099400_ijae, Bv5_099430_qqci, Bv5_099450_kjqk,
Bv5_099460_ppau, Bv5_099480_gnes, Bv5_099510_pkxw, Bv5_099540_mdqz, Bv5_099570_iios, Bv5_099720_kaxi, Bv5_099760_ytuw, Bv5_099770_qkow, Bv5_099780_hkou, Bv5_099870_ypwu, Bv5_099890_qinm, Bv5_099900_srep, Bv5_099910_warg, Bv5_099920_hwtr, Bv5_099930_dmah, Bv5_099950_wryd, Bv5_099990_nsja, Bv5_100000_syzz, Bv5_100010_onxe, Bv5_100100_iqsq, Bv5_100130_otho, Bv5_100170_wijc, Bv5_100240_fyeq, Bv5_100271z1317, Bv5_100280_dsaz,
Bv5_100290_fkem, Bv5_100300_pncg, Bv5_100340_sojo, Bv5_100400_tanu, Bv5_100410_nzaj, Bv5_100520_swse, Bv5_100531z1319, Bv5_100550_qpkn, Bv5_100560_ajpa, Bv5_100580_tdod, Bv5_100730_mjor, Bv5_100760_woqm, Bv5_100770_hefa, Bv5_100780_rgrk, Bv5_100790_aqnz, Bv5_100810_ufoi, Bv5_100830_yfra, Bv5_100870_jtjo, Bv5_100920_pzau, Bv5_100930_ycpu, Bv5_101060_ctfa, Bv5_101061z1322, Bv5_101070_agyo, Bv5_101090_kecq, Bv5_101140_rqux,
Bv5_101230_ugwa, Bv5_101240_qxkn, Bv5_101401z1325, Bv5_101430_rxak, Bv5_101460_wkzn, Bv5_101560_expo, Bv5_101570_rcni, Bv5_101640_thfj, Bv5_101650_uzin, Bv5_101680_aayt, Bv5_101760_qhzw, Bv5_101860_cuxd, Bv5_101910_wceo, Bv5_101930_kqka, Bv5_101940_xwqe, Bv5_101950_siwa, Bv5_101991z1330, Bv5_102000_ztyn, Bv5_102020_wkwk, Bv5_102040_jzjn, Bv5_102050_woaa, Bv5_102110_qyme, Bv5_102170_nscu, Bv5_102240_dhjp, Bv5_102260_chwm,
Bv5_102310_mqzq, Bv5_102321z1335, Bv5_102330_mhco, Bv5_102380_otmn, Bv5_102390_jfkf, Bv5_102570_qgiz, Bv5_102600_qkex, Bv5_102680_dnds, Bv5_102750_cmhg, Bv5_102770_jswm, Bv5_102810_rfmh, Bv5_102890_exqq, Bv5_102980_uxei, Bv5_103140_rwpt, Bv5_103160_qwqf, Bv5_103170_nahq, Bv5_103210_piuk, Bv5_103270_xkuj, Bv5_103280_dcjp, Bv5_103350_fzqy, Bv5_103400_iegw, Bv5_103410_twgr, Bv5_103430_ypqf, Bv5_103440_ineg, Bv5_103460_mmqz,
Bv5_103500_rmra, Bv5_103570_rjqt, Bv5_103610_oqcw, Bv5_103750_ysiz, Bv5_103760_ehzj, Bv5_103820_jmcn, Bv5_103830_jdyk, Bv5_103890_qqrw, Bv5_103900_psxa, Bv5_103980_ohuq, Bv5_103990_rjha, Bv5_104040_tgqx, Bv5_104060_xnon, Bv5_104061z1346, Bv5_104070_krmd, Bv5_104110_jxey, Bv5_104190_rxof, Bv5_104230_ukwr, Bv5_104321z1348, Bv5_104350_qhpn, Bv5_104351z1349, Bv5_104380_pmuh, Bv5_104400_fneg, Bv5_104410_qmwx, Bv5_104420_piyx,
Bv5_104430_syky, Bv5_104510_raea, Bv5_104530_wqrr, Bv5_104720_oodf, Bv5_104730_xsdz, Bv5_104800_mxky, Bv5_104850_rzru, Bv5_104900_ghsa, Bv5_104911z1357, Bv5_104940_zody, Bv5_104990_sqjs, Bv5_105010_uwhi, Bv5_105020_gnzi, Bv5_105030_epem, Bv5_105040_cwch, Bv5_105090_pkzd, Bv5_105120_cnuu, Bv5_105140_pesz, Bv5_105170_axfy, Bv5_105220_qoay, Bv5_105250_tefj, Bv5_105320_rqeo, Bv5_105450_doha, Bv5_105460_txpp, Bv5_105530_moyp,
Bv5_105580_nnyy, Bv5_105590_rxqc, Bv5_105611z1361, Bv5_105631z1362, Bv5_105650_hujt, Bv5_105660_pozy, Bv5_105690_ypsr, Bv5_105760_fgzu, Bv5_105780_okuq, Bv5_105810_pzez, Bv5_105850_qixi, Bv5_105890_pusw, Bv5_105910_iekc, Bv5_105920_onwd, Bv5_105930_stfd, Bv5_105940_odef, Bv5_106030_izde, Bv5_106050_aukz, Bv5_106091z1369, Bv5_106180_rzer, Bv5_106190_txkk, Bv5_106240_xtkf, Bv5_106250_gkpo, Bv5_106260_djqt, Bv5_106330_ztfo,
Bv5_106380_komn, Bv5_106440_uhjs, Bv5_106460_xcfq, Bv5_106480_gzwx, Bv5_106490_fawt, Bv5_106530_jmpi, Bv5_106550_jifh, Bv5_106590_hdfr, Bv5_106611z1372, Bv5_106640_gxrk, Bv5_106650_hpzx, Bv5_106720_gqrm, Bv5_106950_iwui, Bv5_106961z1381, Bv5_106970_xzta, Bv5_106971z1382, Bv5_106980_jzcm, Bv5_107000_imaf, Bv5_107031z1385, Bv5_107070_eocx, Bv5_107090_ttex, Bv5_107091z1387, Bv5_107150_edfn, Bv5_107170_psah, Bv5_107220_gxco,
Bv5_107260_anui, Bv5_107280_zwux, Bv5_107300_qsww, Bv5_107310_ipsd, Bv5_107460_qukw, Bv5_107480_tgxq, Bv5_107520_onqs, Bv5_107550_mfas, Bv5_107580_hkgm, Bv5_107590_aket, Bv5_107610_zwhi, Bv5_107630_nszm, Bv5_107640_ksua, Bv5_107660_qtii, Bv5_107661z1399, Bv5_107680_opkg, Bv5_107700_qrea, Bv5_107750_yeod, Bv5_107781z1400, Bv5_107791z1401, Bv5_107850_arch, Bv5_107900_ceni, Bv5_107950_odst, Bv5_107960_gjac, Bv5_108010_yjdg,
Bv5_108030_apug, Bv5_108060_gjzo, Bv5_108070_pnac, Bv5_108110_ocra, Bv5_108140_tjch, Bv5_108160_idhp, Bv5_108240_eqtc, Bv5_108280_ehks, Bv5_108300_kmpu, Bv5_108320_uwng, Bv5_108331z1414, Bv5_108380_wrmf, Bv5_108381z1416, Bv5_108381z1417, Bv5_108440_uksx, Bv5_108470_xaan, Bv5_108591z1421, Bv5_108640_czuy, Bv5_108660_zayc, Bv5_108730_xtuk, Bv5_108761z1425, Bv5_108840_fzjz, Bv5_108850_zwnq, Bv5_108880_nxff, Bv5_108890_ethe,
Bv5_108900_dofo, Bv5_108921z1430, Bv5_108930_rtsq, Bv5_108960_gmfw, Bv5_108980_qmcr, Bv5_109030_mjof, Bv5_109040_dspa, Bv5_109070_pmes, Bv5_109080_fdxc, Bv5_109100_jisg, Bv5_109140_wfkr, Bv5_109160_ehat, Bv5_109190_sixw, Bv5_109230_xemc, Bv5_109240_xtqh, Bv5_109291z1440, Bv5_109310_qxyj, Bv5_109320_efzj, Bv5_109330_prus, Bv5_109400_gjgi, Bv5_109420_gnzf, Bv5_109470_oeyu, Bv5_109510_qgmu, Bv5_109610_cgua, Bv5_109640_sggp,
Bv5_109650_pfzr, Bv5_109681z1447, Bv5_109701z1449, Bv5_109720_qpta, Bv5_109750_gffr, Bv5_109760_ehni, Bv5_109770_jcfd, Bv5_109780_sutp, Bv5_109810_yqog, Bv5_109820_hfsw, Bv5_109830_ssrr, Bv5_109840_tuqj, Bv5_109860_yruw, Bv5_109881z1456, Bv5_109940_xyxd, Bv5_109951z1459, Bv5_109970_wohc, Bv5_110011z1462, Bv5_110011z1463, Bv5_110030_qpkf, Bv5_110060_trty, Bv5_110070_ersj, Bv5_110091z1465, Bv5_110091z1466, Bv5_110130_fafj,
Bv5_110131z1469, Bv5_110131z1470, Bv5_110140_icuf, Bv5_110141z1471, Bv5_110161z1472, Bv5_110161z1473, Bv5_110180_yyjz, Bv5_110191z1476, Bv5_110200_jkwp, Bv5_110210_dmgh, Bv5_110221z1477, Bv5_110230_jopw, Bv5_110231z1478, Bv5_110231z1481, Bv5_110250_wgni, Bv5_110251z1482, Bv5_110310_ihzd, Bv5_110360_gihh, Bv5_110400_curo, Bv5_110450_xnue, Bv5_110490_uyad, Bv5_110521z1489, Bv5_110571z1493, Bv5_110640_gugq, Bv5_110650_rjfc,
Bv5_110710_usji, Bv5_110730_efxn, Bv5_110770_rjpy, Bv5_110820_pyue, Bv5_110840_fsfm, Bv5_110881z1498, Bv5_110890_sxxm, Bv5_110921z1501, Bv5_110971z1504, Bv5_111001z1505, Bv5_111010_hjtt, Bv5_111020_cmqh, Bv5_111050_rirt, Bv5_111060_mfqe, Bv5_111070_xuwq, Bv5_111071z1509, Bv5_111080_sras, Bv5_111090_gyew, Bv5_111100_tepp, Bv5_111130_ydnh, Bv5_111240_wuqd, Bv5_111250_rrji, Bv5_111261z1522, Bv5_111270_jddy, Bv5_111350_gqhy,
Bv5_111380_whnr, Bv5_111441z1529, Bv5_111480_zdip, Bv5_111541z1535, Bv5_111571z1537, Bv5_111580_tfdo, Bv5_111590_nhnp, Bv5_111620_kdhj, Bv5_111651z1541, Bv5_111680_xork, Bv5_111690_mgfd, Bv5_111700_juyc, Bv5_111710_hswd, Bv5_111830_kcms, Bv5_111861z1547, Bv5_111951z1548, Bv5_111960_iruw, Bv5_111991z1551, Bv5_112000_gopc, Bv5_112010_hzyz, Bv5_112080_sdus, Bv5_112100_idik, Bv5_112140_ssiw, Bv5_112150_xxfh, Bv5_112190_xiui,
Bv5_112200_huhc, Bv5_112281z1562, Bv5_112361z1564, Bv5_112371z1565, Bv5_112451z1569, Bv5_112500_kgja, Bv5_112520_xcpd, Bv5_112530_odzt, Bv5_112560_pgtd, Bv5_112581z1576, Bv5_112631z1579, Bv5_112650_hjns, Bv5_112671z1580, Bv5_112680_otix, Bv5_112691z1583, Bv5_112711z1584, Bv5_112730_efik, Bv5_112741z1588, Bv5_112760_idoj, Bv5_112830_xnkw, Bv5_112961z1600, Bv5_112970_tddz, Bv5_112980_aska, Bv5_113010_ainf, Bv5_113030_rztm,
Bv5_113040_jjrh, Bv5_113070_qhni, Bv5_113090_feaz, Bv5_113120_cwcj, Bv5_113130_dmhc, Bv5_113160_mzap, Bv5_113161z1604, Bv5_113171z1606, Bv5_113180_cphf, Bv5_113190_hhfu, Bv5_113310_qciz, Bv5_113330_migc, Bv5_113350_qyjf, Bv5_113420_afoq, Bv5_113450_qnxw, Bv5_113480_aoik, Bv5_113530_ofgq, Bv5_113531z1611, Bv5_113540_cjmy, Bv5_113560_jetz, Bv5_113570_zeho, Bv5_113620_mtgp, Bv5_113640_rctw, Bv5_113680_nqqz, Bv5_113681z1613,
Bv5_113700_haqw, Bv5_113720_aecf, Bv5_113740_hnrq, Bv5_113760_qpto, Bv5_113820_jrwc, Bv5_113850_utth, Bv5_113860_pfqy, Bv5_113940_uhsx, Bv5_113950_ener, Bv5_114000_xkak, Bv5_114041z1615, Bv5_114071z1617, Bv5_114100_nsqa, Bv5_114110_pwme, Bv5_114160_hsdp, Bv5_114161z1618, Bv5_114170_mziy, Bv5_114180_hssw, Bv5_114190_tqdn, Bv5_114270_ptfe, Bv5_114291z1620, Bv5_114320_qkdk, Bv5_114330_eyep, Bv5_114340_qdqq, Bv5_114380_dhyj,
Bv5_114381z1624, Bv5_114391z1625, Bv5_114480_jwho, Bv5_114510_omcr, Bv5_114520_tnjt, Bv5_114530_ydgy, Bv5_114560_gpnp, Bv5_114570_rjfq, Bv5_114580_eyeq, Bv5_114620_racn, Bv5_114630_ksrw, Bv5_114700_kujg, Bv5_114730_frjf, Bv5_114740_jnmm, Bv5_114810_nmrg, Bv5_114811z1627, Bv5_114950_sqxa, Bv5_114960_icdk, Bv5_114970_qhdt, Bv5_114980_pqeo, Bv5_115030_cuzd, Bv5_115070_soyj, Bv5_115080_uppp, Bv5_115081z1633, Bv5_115081z1634,
Bv5_115220_ueci, Bv5_115250_wxah, Bv5_115300_cjoq, Bv5_115330_ureq, Bv5_115361z1636, Bv5_115380_ycts, Bv5_115400_cihq, Bv5_115410_wosx, Bv5_115420_hzas, Bv5_115460_irxd, Bv5_115491z1637, Bv5_115690_zuju, Bv5_115710_yxfw, Bv5_115720_cxkf, Bv5_115740_usof, Bv5_115751z1638, Bv5_115820_kwow, Bv5_115900_hqho, Bv5_115930_imcm, Bv5_115940_nacg, Bv5_116040_ksnk, Bv5_116050_patw, Bv5_116200_kxnj, Bv5_116250_aodi, Bv5_116280_meoa,
Bv5_116300_nxoc, Bv5_116320_fnoc, Bv5_116330_cygp, Bv5_116400_jcwu, Bv5_116650_musy, Bv5_116660_qihk, Bv5_116670_fktp, Bv5_116780_ymkc, Bv5_116800_tssy, Bv5_116880_kyki, Bv5_116950_cydj, Bv5_116970_xzhx, Bv5_117000_mhko, Bv5_117030_tmuj, Bv5_117130_ruyj, Bv5_117160_ufxu, Bv5_117170_uufj, Bv5_117240_yhsk, Bv5_117310_pccq, Bv5_117440_zkey, Bv5_117460_fzqz, Bv5_117470_npus, Bv5_117520_wqiw, Bv5_117600_wegm, Bv5_117620_ehfg,
Bv5_117670_mjdf, Bv5_117690_arcy, Bv5_117731z1650, Bv5_117731z1651, Bv5_117770_mjeu, Bv5_117820_nzej, Bv5_117850_usxp, Bv5_117860_oncj, Bv5_117880_fmfe, Bv5_117890_jsjq, Bv5_117920_htqx, Bv5_117940_xddf, Bv5_118010_hpma, Bv5_118030_hfyc, Bv5_118080_nhgi, Bv5_118090_qmot, Bv5_118110_wzwx, Bv5_118170_kcqo, Bv5_118200_cnzu, Bv5_118210_gdmh, Bv5_118240_cxch, Bv5_118260_opxj, Bv5_118310_wyqi, Bv5_118330_uesh, Bv5_118340_xaya,
Bv5_118370_xaze, Bv5_118410_dzkm, Bv5_118430_oihw, Bv5_118450_ptny, Bv5_118490_sxgg, Bv5_118500_rhdc, Bv5_118520_hgjc, Bv5_118600_kqmn, Bv5_118660_drgo, Bv5_118661z1654, Bv5_118680_pkhs, Bv5_118700_zmuc, Bv5_118830_pzfc, Bv5_118970_rarm, Bv5_119100_ajxo, Bv5_119110_pisa, Bv5_119140_uami, Bv5_119160_hief, Bv5_119170_fccx, Bv5_119221z1656, Bv5_119270_mwaz, Bv5_119340_srca, Bv5_119370_crsg, Bv5_119450_qjrg, Bv5_119551z1657,
Bv5_119590_ommg, Bv5_119601z1658, Bv5_119630_ztay, Bv5_119640_euwj, Bv5_119650_ptiz, Bv5_119730_meop, Bv5_119830_kmyx, Bv5_119840_oyrc, Bv5_119850_gifa, Bv5_119860_yrix, Bv5_119910_cjhh, Bv5_119950_nkzs, Bv5_120040_incc, Bv5_120050_qihp, Bv5_120120_cnky, Bv5_120130_jnxj, Bv5_120131z1663, Bv5_120160_jpsi, Bv5_120210_oftw, Bv5_120280_wxkz, Bv5_120340_ugnh, Bv5_120390_cyqn, Bv5_120410_tica, Bv5_120430_kngj, Bv5_120440_dtcx,
Bv5_120450_ggfc, Bv5_120480_xdko, Bv5_120760_hefk, Bv5_120780_ozmf, Bv5_120790_rtui, Bv5_120800_ssyn, Bv5_120830_cunf, Bv5_120930_mqto, Bv5_120950_ckay, Bv5_121060_wnjc, Bv5_121130_rdtk, Bv5_121140_kicm, Bv5_121170_zcae, Bv5_121200_afwf, Bv5_121220_qwoq, Bv5_121240_hxss, Bv5_121280_hnkw, Bv5_121290_gynd, Bv5_121310_ggiw, Bv5_121440_znsi, Bv5_121490_pmhg, Bv5_121520_ywjf, Bv5_121530_prqx, Bv5_121540_pprh, Bv5_121590_nkmg,
Bv5_121670_dwjj, Bv5_121690_pcei, Bv5_121700_jktt, Bv5_121750_juqn, Bv5_121810_corx, Bv5_121910_tdqk, Bv5_121920_nhej, Bv5_121930_sium, Bv5_121960_rkjp, Bv5_122040_imwh, Bv5_122090_ipnp, Bv5_122120_oezy, Bv5_122130_guqm, Bv5_122160_uwmq, Bv5_122170_wnyp, Bv5_122200_qmjn, Bv5_122300_ggwq, Bv5_122320_gwyk, Bv5_122350_enzf, Bv5_122410_owkd, Bv5_122540_cjpj, Bv5_122570_rchn, Bv5_122630_gagm, Bv5_122650_dkea, Bv5_122690_atny,
Bv5_122730_rzjg, Bv5_122841z1669, Bv5_122900_sshs, Bv5_122970_kmfq, Bv5_123010_fnfe, Bv5_123050_hxqd, Bv5_123060_xxje, Bv5_123070_ymoz, Bv5_123101z1670, Bv5_123190_jkwg, Bv5_123250_aypj, Bv5_123330_jyth, Bv5_123350_swke, Bv5_123351z1672, Bv5_123390_quig, Bv5_123410_kmjw, Bv5_123460_awqj, Bv5_123511z1673, Bv5_123560_oerh, Bv5_123590_kfik, Bv5_123600_cooe, Bv5_123620_aoyx, Bv5_123790_tnjc, Bv5_123860_xeht, Bv5_123890_gazh,
Bv5_123920_kusm, Bv5_123941z1680, Bv5_123941z1682, Bv5_123950_ikkp, Bv5_123951z1684, Bv5_123970_qfpc, Bv5_124010_njom, Bv5_124011z1687, Bv5_124031z1690, Bv5_124040_uoqy, Bv5_124050_iyue, Bv5_124060_sejy, Bv5_124101z1692, Bv5_124120_dfss, Bv5_124141z1695, Bv5_124160_nuqd, Bv5_124170_uuki, Bv5_124191z1697, Bv5_124220_eicz, Bv5_124260_imee, Bv5_124380_uxsy, Bv5_124401z1702, Bv5_124411z1703, Bv5_124411z1705, Bv5_124420_noeg,
Bv5_124430_qhme, Bv5_124450_ruxq, Bv5_124471z1710, Bv5_124530_omku, Bv5_124560_zcqz, Bv5_124570_xnsf, Bv5_124620_ajfe, Bv5_124630_jpsz, Bv5_124670_zcur, Bv5_124730_iijz, Bv5_124750_zgoz, Bv5_124761z1714, Bv5_124781z1716, Bv5_124790_ktxf, Bv5_124801z1718, Bv5_124840_icpz, Bv5_124860_zpft, Bv5_124871z1720, Bv5_124900_ghuu, Bv5_124901z1722, Bv5_124930_yzdj, Bv5_124940_kzus, Bv5_124950_xnwy, Bv5_124970_jeup, Bv5_124980_ckye,
Bv5_124990_mqcj, Bv5_125000_fqan, Bv5_125030_qdzn, Bv5_125110_qwek, Bv5_125150_kppp, Bv5_125221z1726, Bv5_125231z1727, Bv5_125260_ejxd, Bv5_125270_ohkk, Bv5_125291z1740, Bv5_125301z1741, Bv5_125330_cwhm, Bv5_125340_zass, Bv5_125360_ajko, Bv5_125380_ctxq, Bv5_125411z1742, Bv5_125450_qcwx, Bv5_125510_rhwp, Bv5_125520_rzqg, Bv5_125550_idwy, Bv5_125551z1747, Bv5_125580_wqfg, Bv5_125600_nhir, Bv5_125640_rrpy, Bv5_125650_fnqf,
Bv5_125680_paez, Bv5_125710_fatq, Bv5_125760_hfgs, Bv5_125800_pquk, Bv5_125810_qkha, Bv5_125820_qdgs, Bv5_125840_udmr, Bv5_125871z1749, Bv5_125920_edia, Bv5_125930_udai, Bv5_126030_saqg, Bv5_126050_qnfy, Bv5_126070_kmxd, Bv5_126091z1755, Bv5_126100_ryfn, Bv5_126110_gkfc, Bv5_126150_sxat, Bv5_126211z1762, Bv5_126231z1764, Bv5_126250_caza, Bv5_126280_mrmm, Bv5_126290_nrqt, Bv5_126310_pxdz, Bv5_126360_tszp, Bv5_126380_emrs,
Bv5_126391z1770, Bv5_126410_cetj, Bv5_126430_ujxr, Bv5_126431z1774, Bv5_126460_fsuf, Bv5_126500_iwxz, Bv5_126610_czwi, Bv5_126650_rwmo, Bv5_126670_zqyq, Bv5_126700_qfgr, Bv5_126710_cmgk, Bv5_126750_qdaj, Bv5_126930_wpkz, Bv5_126951z1786, Bv5_126960_jfnu, Bv5_126970_ryox, Bv5_127030_kgxq, Bv5_127070_crpg, Bv5_127100_setf, Bv5_127110_ryuw, Bv5_127120_xqhw, Bv5_127130_qtcp, Bv5_127140_aqog, Bv5_127170_ihtq, Bv6_127180_mtmy,
Bv6_127200_dtjk, Bv6_127270_dipx, Bv6_127280_dycw, Bv6_127310_ukmr, Bv6_127320_cktt, Bv6_127370_cwir, Bv6_127440_daxq, Bv6_127470_ijaz, Bv6_127480_such, Bv6_127670_ryze, Bv6_127710_gepy, Bv6_127790_tqdj, Bv6_127990_rmjs, Bv6_128130_pfjw, Bv6_128150_iand, Bv6_128160_pdtd, Bv6_128180_ipme, Bv6_128220_hjig, Bv6_128300_epwq, Bv6_128360_mydi, Bv6_128390_krzi, Bv6_128410_fmnu, Bv6_128430_zzyk, Bv6_128480_kgcj, Bv6_128490_djwz,
Bv6_128580_nrgg, Bv6_128620_usqp, Bv6_128630_rztj, Bv6_128680_pjam, Bv6_128720_sqes, Bv6_128750_xswk, Bv6_128810_fjft, Bv6_128820_ufoz, Bv6_128840_qhip, Bv6_128850_reqz, Bv6_128900_npwc, Bv6_128960_zfkp, Bv6_128990_spfd, Bv6_129030_incy, Bv6_129090_pqts, Bv6_129160_fwde, Bv6_129200_yfoh, Bv6_129330_guko, Bv6_129360_qxwi, Bv6_129450_qwsu, Bv6_129470_ckex, Bv6_129480_cjdt, Bv6_129530_oeja, Bv6_129630_awqn, Bv6_129720_rcjq,
Bv6_129760_jjxg, Bv6_129880_fskg, Bv6_129910_cmip, Bv6_129950_tuza, Bv6_129960_kize, Bv6_130010_jyck, Bv6_130070_zqkr, Bv6_130240_joms, Bv6_130250_decg, Bv6_130260_rphg, Bv6_130410_zjni, Bv6_130440_kucd, Bv6_130450_umcu, Bv6_130510_qazn, Bv6_130521z1803, Bv6_130550_saor, Bv6_130600_orfq, Bv6_130630_prrx, Bv6_130770_ktyo, Bv6_130850_hfat, Bv6_130860_nard, Bv6_130880_ftcw, Bv6_130890_tuxt, Bv6_130940_ksdm, Bv6_130970_ofdr,
Bv6_131040_jkfj, Bv6_131100_fnux, Bv6_131170_gezt, Bv6_131220_jqxc, Bv6_131290_aynn, Bv6_131300_ouiu, Bv6_131380_iian, Bv6_131420_diip, Bv6_131470_hdca, Bv6_131480_hkpc, Bv6_131500_ujei, Bv6_131510_uiyd, Bv6_131570_rzdr, Bv6_131640_dakt, Bv6_131650_jxaz, Bv6_131690_nsis, Bv6_131700_qcyi, Bv6_131730_ktfi, Bv6_131760_yfte, Bv6_131791z1807, Bv6_131800_jtzm, Bv6_131871z1808, Bv6_131900_kgwr, Bv6_131950_xcgm, Bv6_131970_ctmz,
Bv6_132030_hofd, Bv6_132040_dgmq, Bv6_132050_qdna, Bv6_132060_dxew, Bv6_132070_dsit, Bv6_132100_udfu, Bv6_132170_suro, Bv6_132210_yoes, Bv6_132220_kras, Bv6_132330_odki, Bv6_132420_tkgx, Bv6_132450_mzio, Bv6_132530_edyz, Bv6_132600_isrd, Bv6_132610_ohgo, Bv6_132710_gapx, Bv6_132860_zzmf, Bv6_132910_cdga, Bv6_132970_ycwx, Bv6_132980_satj, Bv6_133020_eaye, Bv6_133060_joit, Bv6_133070_mwkk, Bv6_133080_drem, Bv6_133160_awcp

Regulon: Bv3_064050_dwac targets
